A KEGG organism pathway
Organism: Pyrobaculum islandicum (Prokaryotes > Archaea > Thermoproteota > Pyrobaculum)
Projected from a reference pathway through KEGG orthologs, so not all of it need apply to this organism.

Reactions
2,4-Diamino-6-nitrotoluene <=> 2,4-Diamino-6-hydroxylaminotoluene (R08034, EC 1.12.99.6, 1.2.7.1). Catalysed by pyruvate ferredoxin oxidoreductase alpha subunit: Pisl_0325, Pisl_0499, Pisl_1232; pyruvate ferredoxin oxidoreductase beta subunit: Pisl_0326, Pisl_0500, Pisl_1233; pyruvate ferredoxin oxidoreductase delta subunit: Pisl_0498, Pisl_1231; pyruvate ferredoxin oxidoreductase gamma subunit: Pisl_0324, Pisl_0497, Pisl_1230; hydrogenase large subunit: Pisl_0197; hydrogenase small subunit: Pisl_0200.
2,4-Diamino-6-hydroxylaminotoluene <=> 2,4,6-Triaminotoluene (R08035, EC 1.8.1.22). Catalysed by dissimilatory sulfite reductase alpha subunit: Pisl_0171; dissimilatory sulfite reductase beta subunit: Pisl_0170.

Compounds on the reference map, across all species
4-Cresol; (S)-Methylmalonate semialdehyde; 2,4-Dinitrotoluene; 2,4-Diaminotoluene; Trinitrotoluene; 4-Hydroxylamino-2,6-dinitrotoluene; 2-Hydroxylamino-4,6-dinitrotoluene; 4-Amino-2,6-dinitrotoluene; 2-Amino-4,6-dinitrotoluene; 2,4-Diamino-6-nitrotoluene; 2,6-Diamino-4-nitrotoluene; 2-Amino-4-nitrotoluene; 2,4-Diamino-6-hydroxylaminotoluene; 2,4,6-Triaminotoluene; 2,4,6-Trihydroxytoluene; 2,4-Dihydroxylamino-6-nitrotoluene; 4-Amino-2-hydroxylamino-6-nitrotoluene; 4,4',6,6'-Tetranitro-2,2'-azoxytoluene; 2,4',6,6'-Tetranitro-2',4-azoxytoluene; 2,2',6,6'-Tetranitro-4,4'-azoxytoluene; 2-Amino-5-hydroxyl-4-hydroxylamino-6-nitrotoluene; 4-Acetamido-2-amino-6-nitrotoluene; 4-Methyl-5-nitrocatechol; 2-Hydroxy-5-methylquinone; 2,4,5-Trihydroxytoluene; cis,cis-2,4-Dihydroxy-5-methyl-6-oxo-2,4-hexadienoate; 4-Amino-2-nitrotoluene

This pathway is Nitrotoluene degradation - Pyrobaculum islandicum.
KEGG pathway pis00633
Class: Metabolism > Xenobiotics biodegradation and metabolism

Related pathways
Valine, leucine and isoleucine degradation
